Roseitalea-porphyridii (paromita98/RECONSTRUCTION-OF-GENOME-SCALE-METABOLIC-MODEL): 4-methylphenyl adenosylcobamide biosynthesis from adenosylcobinamide-GDP
Organism: Roseitalea porphyridii
4 reactions.

1. alpha-ribazole 5-phosphate phosphatase, EC 3.1.3.73
   H2O + alpha-Ribazole 5'-phosphate → Phosphate + alpha-Ribazole  (cytosol)

2. Adenosylcobalamin 5'-phosphate synthase, EC 2.7.8.26
   alpha-Ribazole + Adenosylcobinamide-GDP ⇌ H+ + GMP + Calomide  (cytosol)

3. adenosylcobinamide-GDP ribazoletransferase, EC 2.7.8.26
   Adenosylcobinamide-GDP + N1-(5-Phospho-alpha-D-ribosyl)-5-hydroxybenzimidazole → H+ + GMP + Coalpha-[alpha-(5-hydroxybenzimidazolyl)]-Cobeta-adenosylcobamide 5'-phosphate  (cytosol)

4. adenosylcobalamin/?-ribazole phosphatase, EC 3.1.3.73
   H2O + Coalpha-[alpha-(5-hydroxybenzimidazolyl)]-Cobeta-adenosylcobamide 5'-phosphate → Phosphate + Coalpha-[alpha-(5-hydroxybenzimidazolyl)]-Cobeta-adenosylcobamide  (cytosol)